Bacteriochlorophyll biosynthesis in Novosphingobium ginsenosidimutans

Class: Porphyrin-containing compound metabolism. Proteins placed by automatic annotation (unreviewed entries).

Member: chlorophyllide a reductase (EC 1.3.7.15). Genes: bchZ (FRF71_09155, A0A5B8S418)
  bacteriochlorophyllide a + 2 oxidized [2Fe-2S]-[ferredoxin] + ADP + phosphate = 3-acetyl-3-devinylchlorophyllide a + 2 reduced [2Fe-2S]-[ferredoxin] + ATP + H2O + H(+) [RHEA:48944]
  3-deacetyl-3-(1-hydroxyethyl)bacteriochlorophyllide a + 2 oxidized [2Fe-2S]-[ferredoxin] + ADP + phosphate = 3-devinyl-3-(1-hydroxyethyl)chlorophyllide a + 2 reduced [2Fe-2S]-[ferredoxin] + ATP + H2O + H(+) [RHEA:48948]
  3-deacetyl-3-vinylbacteriochlorophyllide a + 2 oxidized [2Fe-2S]-[ferredoxin] + ADP + phosphate = chlorophyllide a + 2 reduced [2Fe-2S]-[ferredoxin] + ATP + H2O + H(+) [RHEA:37051]
Other members. Genes: bchY (FRF71_09150, A0A5B8S762)
